Organism: Microbacterium trichothecenolyticum. Proteins placed by automatic annotation (unreviewed entries).

Sub-pathway: (R)-pantoate from 3-methyl-2-oxobutanoate
Step 1 of 2: 3-methyl-2-oxobutanoate hydroxymethyltransferase (EC 2.1.2.11). Genes: panB_2 (RS82_03234, A0A0M2H2X1), panB_1 (RS82_02368, A0A0M2HDU2)
  (6R)-5,10-methylene-5,6,7,8-tetrahydrofolate + 3-methyl-2-oxobutanoate + H2O = 2-dehydropantoate + (6S)-5,6,7,8-tetrahydrofolate [RHEA:11824]

Sub-pathway: beta-alanine from L-aspartate
Step 1 of 1: aspartate 1-decarboxylase (EC 4.1.1.11). Genes: panD_2 (RS82_02311, A0A0M2H7D1), panD_1 (RS82_02124, A0A0M2HEB1)
  L-aspartate + H(+) = beta-alanine + CO2 [RHEA:19497]

Sub-pathway: (R)-pantothenate from (R)-pantoate and beta-alanine
Step 1 of 1: pantoate--beta-alanine ligase (AMP-forming) (EC 6.3.2.1). Genes: panC_2 (RS82_03233, A0A0M2H2H4), panC_1 (RS82_00308, A0A0M2HF56)
  (R)-pantoate + beta-alanine + ATP = (R)-pantothenate + AMP + diphosphate + H(+) [RHEA:10912]

Pathway: (R)-pantothenate biosynthesis (cofactor biosynthesis) in Microbacterium trichothecenolyticum.
